Notch signaling pathway - Venturia canescens
KEGG pathway vcan04330
Organism: Venturia canescens (Eukaryotes > Animals > Insects > Hymenoptera)
The steps and any description are KEGG's general ones. This genome's genes are matched to them by orthology.
Class: Environmental Information Processing > Signal transduction

Interactions and regulation (reference wiring, genes placed by orthology):
* fng activates and inhibits N.
* N activates dx.
* N is linked to Su(H) via Notch intracellular domain.
* Su(H) binds Bx42.
* Su(H) induces expression of Hey.
* Delta activates N.
* Ser activates and inhibits N.
* Tace activates N.
* numb inhibits N.
* The complex of aph-1 + Psn + pen-2 + Nct activates N.
* nej/KAT2A activates Su(H).
* dsh inhibits N.
* The complex of HDAC1 + CtBP inhibits Su(H).
* The complex of HDAC1 + gro/122412171 [GRO]/122412175 [GRO] inhibits Su(H).
* The complex of HDAC1 + 122415387 [CIR] inhibits Su(H).

Genes:
* Delta (122418416): neurogenic locus protein delta-like [K06051]
* Ser (122409462): protein jagged-1 [K06052]
* fng (122407331): fringe glycosyltransferase isoform X1 [K05948; EC 2.4.1.222]
* N (122411450): neurogenic locus Notch protein isoform X1 [K02599]
* Su(H) (122411692): suppressor of hairless protein [K06053]
* Hey (122415811): hairy/enhancer-of-split related with YRPW motif protein 1-like [K09091]
* dsh (122412451): segment polarity protein dishevelled homolog DVL-3 isoform X1 [K02353]
* numb (122412426): protein numb isoform X1 [K06057]
* dx (122414776): protein deltex [K06058; EC 2.3.2.27]
* Tace (122406705): ADAM 17-like protease isoform X1 [K06059; EC 3.4.24.86]
* Psn (122409112): presenilin-1 [K04505; EC 3.4.23.-]
* pen-2 (122408616): gamma-secretase subunit pen-2 [K06170]
* Nct (122419546): nicastrin [K06171]
* aph-1 (122408541): gamma-secretase subunit Aph-1 [K06172]
* nej (122419127): histone lysine acetyltransferase CREBBP isoform X1 [K04498; EC 2.3.1.48]
* KAT2A (122409559): histone acetyltransferase KAT2A [K06062; EC 2.3.1.48]
* Bx42 (122412772): puff-specific protein Bx42 [K06063]
* CtBP (122405801): C-terminal-binding protein isoform X1 [K04496; EC 1.1.1.428]
* gro (122411852): protein groucho isoform X1 [K04497]
* 122412171: protein groucho-like isoform X1 [K04497]
* 122412175: protein groucho-like isoform X1 [K04497]
* 122415387: corepressor interacting with RBPJ 1 [K06066]
* HDAC1 (122418136): histone deacetylase HDAC1 [K06067; EC 3.5.1.98]
